A KEGG organism pathway
Organism: Nitrosopumilus ureiphilus (Prokaryotes > Archaea > Nitrososphaerota > Nitrosopumilus)
Genes are placed on KEGG's reference pathway by orthology. The organism may not use every step.

Reaction sequence 1
(1) D-Glucose 1-phosphate => dTDP-glucose. dTTP + D-Glucose 1-phosphate <=> Diphosphate + dTDP-glucose (R02328, EC 2.7.7.24). Catalysed by glucose-1-phosphate thymidylyltransferase: C5F50_00740.
(2) dTDP-glucose => dTDP-4-oxo-6-deoxy-D-glucose. dTDP-glucose <=> dTDP-4-oxo-6-deoxy-D-glucose + H2O (R06513, EC 4.2.1.46). Catalysed by dTDP-glucose 4,6-dehydratase: rfbB (C5F50_00735).
(3) dTDP-4-oxo-6-deoxy-D-glucose <=> dTDP-4-dehydro-beta-L-rhamnose (R06514, EC 5.1.3.13). Catalysed by dTDP-4-dehydrorhamnose 3,5-epimerase: C5F50_00730, rfbC (C5F50_00875).
(4) dTDP-4-dehydro-beta-L-rhamnose => dTDP-L-rhamnose. dTDP-L-rhamnose + NADP+ <=> dTDP-4-dehydro-beta-L-rhamnose + NADPH + H+ (R02777, EC 1.1.1.133). Catalysed by dTDP-4-dehydrorhamnose reductase: C5F50_00725, C5F50_00860.

Further reactions
- dTDP-3,4-dioxo-2,6-dideoxy-D-glucose => dTDP-4-oxo-2,6-dideoxy-D-glucose. dTDP-3,4-dioxo-2,6-dideoxy-D-glucose + NADPH + H+ <=> dTDP-4-oxo-2,6-dideoxy-D-glucose + NADP+ (R05526, EC 1.1.1.384). Catalysed by dTDP-3,4-didehydro-2,6-dideoxy-alpha-D-glucose 3-reductase: C5F50_00900.

The pathway described above: Polyketide sugar unit biosynthesis - Nitrosopumilus ureiphilus
KEGG pathway nue00523
Class: Metabolism > Metabolism of terpenoids and polyketides

Modules complete in this genome
- dTDP-L-Rha biosynthesis, Glc-1P => dTDP-L-Rha (M00793)
